A KEGG organism pathway
Organism: Thermodesulfobium narugense (Prokaryotes > Bacteria > Thermodesulfobiota > Thermodesulfobium)
Projected from a reference pathway through KEGG orthologs, so not all of it need apply to this organism.
Only part of this genome's gene assignments is listed here.

[Reactions]
  D-Glucose 1-phosphate => dTDP-glucose. dTTP + D-Glucose 1-phosphate <=> Diphosphate + dTDP-glucose (R02328, EC 2.7.7.24). Catalysed by glucose-1-phosphate thymidylyltransferase: Thena_0053.
  dTDP-glucose => dTDP-4-oxo-6-deoxy-D-glucose. dTDP-glucose <=> dTDP-4-oxo-6-deoxy-D-glucose + H2O (R06513, EC 4.2.1.46). Catalysed by dTDP-glucose 4,6-dehydratase: Thena_0775.

The pathway described above: Acarbose and validamycin biosynthesis - Thermodesulfobium narugense
KEGG pathway tnr00525
Class: Metabolism > Biosynthesis of other secondary metabolites
